EMBL GEMs Paeniglutamicibacter gangotriensis Lz1y: Glycerophospholipid metabolism
Organism: Paeniglutamicibacter gangotriensis Lz1y
108 reactions and 15 genes.
The model file names no subsystems; reactions are grouped by the subsystem or pathway that their identifiers have in BiGG, VMH, KEGG or MetaCyc, so a group may be only a fragment of its pathway.

- 2-Acyl-sn-glycero-3-phosphoethanolamine (n-C12:0) + ATP + Dodecanoate (n-C12:0) → AMP + Phosphatidylethanolamine (didodecanoyl, n-C12:0) + Diphosphate in the cytosol. 2-acyl-glycerophospho-ethanolamine acyltransferase (n-C12:0), encoded by WP_083874285.1.
- 2-Acyl-sn-glycero-3-phosphoethanolamine (n-C14:0) + ATP + Tetradecanoate (n-C14:0) → AMP + Phosphatidylethanolamine (ditetradecanoyl, n-C14:0) + Diphosphate in the cytosol. 2-acyl-glycerophospho-ethanolamine acyltransferase (n-C14:0), encoded by WP_083874285.1.
- 2-tetradec-7-enoyl-sn-glycerol 3-phosphate + H2O → Glycerol 3-phosphate + 2 H+ + Tetradecenoate (n-C14:1) in the cytosol. Lysophospholipase L2 (2-acylglycerophosphotidate, n-C14:1) (EC 3.1.1.5), no gene assigned.
- Dodecanoyl-ACP (n-C12:0ACP) + Glycerol 3-phosphate → 1-dodecanoyl-sn-glycerol 3-phosphate + Acyl carrier protein in the cytosol. Glycerol-3-phosphate acyltransferase (C12:0) (EC 2.3.1.15), no gene assigned.
- 1-dodecanoyl-sn-glycerol 3-phosphate + Dodecanoyl-ACP (n-C12:0ACP) → Acyl carrier protein + 1,2-didodecanoyl-sn-glycerol 3-phosphate in the cytosol. 1-tetradecanoyl-sn-glycerol 3-phosphate O-acyltransferase (n-C12:0) (EC 2.3.1.51), encoded by WP_007270262.1.
- CTP + H+ + 1,2-didodecanoyl-sn-glycerol 3-phosphate → CDP-1,2-didodecanoylglycerol + Diphosphate in the cytosol. CDP-diacylglycerol synthetase (n-C12:0) (EC 2.7.7.41), no gene assigned.
- CDP-1,2-didodecanoylglycerol + Glycerol 3-phosphate → CMP + H+ + Phosphatidylglycerophosphate (didodecanoyl, n-C12:0) in the cytosol. Phosphatidylglycerol synthase (n-C12:0) (EC 2.7.8.5), encoded by WP_007270430.1.
- H2O + Phosphatidylglycerophosphate (didodecanoyl, n-C12:0) → Phosphatidylglycerol (didodecanoyl, n-C12:0) + Phosphate in the cytosol. Phosphatidylglycerol phosphate phosphatase (n-C14:0) (EC 3.1.3.27), encoded by WP_007270936.1.
- H2O + 1,2-didodecanoyl-sn-glycerol 3-phosphate → 1,2-Diacyl-sn-glycerol (didodecanoyl, n-C12:0) + Phosphate in the cytosol. Phosphatidate phosphatase (n-C12:0), encoded by WP_007270936.1.
- 1,2-Diacyl-sn-glycerol (didodecanoyl, n-C12:0) + ATP → ADP + H+ + 1,2-didodecanoyl-sn-glycerol 3-phosphate in the cytosol. Diacylglycerol kinase (n-C12:0), encoded by WP_007269234.1.
- Glycerol 3-phosphate + Myristoyl-ACP (n-C14:0ACP) → 1-tetradecanoyl-sn-glycerol 3-phosphate + Acyl carrier protein in the cytosol. Glycerol-3-phosphate acyltransferase (C14:0) (EC 2.3.1.15), no gene assigned.
- 1-tetradecanoyl-sn-glycerol 3-phosphate + Myristoyl-ACP (n-C14:0ACP) → Acyl carrier protein + 1,2-ditetradecanoyl-sn-glycerol 3-phosphate in the cytosol. 1-tetradecanoyl-sn-glycerol 3-phosphate O-acyltransferase (n-C14:0) (EC 2.3.1.51), encoded by WP_007270262.1.
- CTP + H+ + 1,2-ditetradecanoyl-sn-glycerol 3-phosphate → CDP-1,2-ditetradecanoylglycerol + Diphosphate in the cytosol. CDP-diacylglycerol synthetase (n-C14:0) (EC 2.7.7.41), no gene assigned.
- CDP-1,2-ditetradecanoylglycerol + Glycerol 3-phosphate → CMP + H+ + Phosphatidylglycerophosphate (ditetradecanoyl, n-C14:0) in the cytosol. Phosphatidylglycerol synthase (n-C14:0), encoded by WP_007270430.1.
- H2O + Phosphatidylglycerophosphate (ditetradecanoyl, n-C14:0) → Phosphatidylglycerol (ditetradecanoyl, n-C14:0) + Phosphate in the cytosol. Phosphatidylglycerol phosphate phosphatase (n-C14:0), encoded by WP_007270936.1.
- H2O + 1,2-ditetradecanoyl-sn-glycerol 3-phosphate → 1,2-Diacyl-sn-glycerol (ditetradecanoyl, n-C14:0) + Phosphate in the cytosol. Phosphatidate phosphatase (n-C14:0), encoded by WP_007270936.1.
- 1,2-Diacyl-sn-glycerol (ditetradecanoyl, n-C14:0) + ATP → ADP + H+ + 1,2-ditetradecanoyl-sn-glycerol 3-phosphate in the cytosol. Diacylglycerol kinase (n-C14:0), encoded by WP_007269234.1.
- Glycerol 3-phosphate + Cis-tetradec-7-enoyl-[acyl-carrier protein] (n-C14:1) → 1-tetradec-7-enoyl-sn-glycerol 3-phosphate + Acyl carrier protein in the cytosol. Glycerol-3-phosphate acyltransferase (C14:1) (EC 2.3.1.15), no gene assigned.
- 1-tetradec-7-enoyl-sn-glycerol 3-phosphate + Cis-tetradec-7-enoyl-[acyl-carrier protein] (n-C14:1) → Acyl carrier protein + 1,2-ditetradec-7-enoyl-sn-glycerol 3-phosphate in the cytosol. 1-tetradec-7-enoyl-sn-glycerol 3-phosphate O-acyltransferase (n-C14:1) (EC 2.3.1.51), encoded by WP_007270262.1.
- CTP + H+ + 1,2-ditetradec-7-enoyl-sn-glycerol 3-phosphate → CDP-1,2-ditetradec-7-enoylglycerol + Diphosphate in the cytosol. CDP-diacylglycerol synthetase (n-C14:1) (EC 2.7.7.41), no gene assigned.
- CDP-1,2-ditetradec-7-enoylglycerol + Glycerol 3-phosphate → CMP + H+ + Phosphatidylglycerophosphate (ditetradec-7-enoyl, n-C14:1) in the cytosol. Phosphatidylglycerol synthase (n-C14:1), encoded by WP_007270430.1.
- H2O + Phosphatidylglycerophosphate (ditetradec-7-enoyl, n-C14:1) → Phosphatidylglycerol (ditetradec-7-enoyl, n-C14:1) + Phosphate in the cytosol. Phosphatidylglycerol phosphate phosphatase (n-C14:1), encoded by WP_007270936.1.
- H2O + 1,2-ditetradec-7-enoyl-sn-glycerol 3-phosphate → 1,2-Diacyl-sn-glycerol (ditetradec-7-enoyl, n-C14:1) + Phosphate in the cytosol. Phosphatidate phosphatase (n-C14:1), encoded by WP_007270936.1.
- 1,2-Diacyl-sn-glycerol (ditetradec-7-enoyl, n-C14:1) + ATP → ADP + H+ + 1,2-ditetradec-7-enoyl-sn-glycerol 3-phosphate in the cytosol. Diacylglycerol kinase (n-C14:1), encoded by WP_007269234.1.
- Glycerol 3-phosphate + Palmitoyl-ACP (n-C16:0ACP) → 1-hexadecanoyl-sn-glycerol 3-phosphate + Acyl carrier protein in the cytosol. Glycerol-3-phosphate acyltransferase (C16:0) (EC 2.3.1.15), no gene assigned.
- 1-hexadecanoyl-sn-glycerol 3-phosphate + Palmitoyl-ACP (n-C16:0ACP) → Acyl carrier protein + 1,2-dihexadecanoyl-sn-glycerol 3-phosphate in the cytosol. 1-hexadecanoyl-sn-glycerol 3-phosphate O-acyltransferase (n-C16:0) (EC 2.3.1.51), encoded by WP_007270262.1 or WP_007271817.1.
- CTP + H+ + 1,2-dihexadecanoyl-sn-glycerol 3-phosphate → CDP-1,2-dihexadecanoylglycerol + Diphosphate in the cytosol. CDP-diacylglycerol synthetase (n-C16:0) (EC 2.7.7.41), encoded by WP_007270421.1.
- CDP-1,2-dihexadecanoylglycerol + Glycerol 3-phosphate → CMP + H+ + Phosphatidylglycerophosphate (dihexadecanoyl, n-C16:0) in the cytosol. Phosphatidylglycerol synthase (n-C16:0) (EC 2.7.8.5), encoded by WP_007270430.1 or WP_007272422.1.
- H2O + Phosphatidylglycerophosphate (dihexadecanoyl, n-C16:0) → Phosphatidylglycerol (dihexadecanoyl, n-C16:0) + Phosphate in the cytosol. Phosphatidylglycerol phosphate phosphatase (n-C16:0) (EC 3.1.3.27), encoded by WP_007270936.1.
- H2O + 1,2-dihexadecanoyl-sn-glycerol 3-phosphate → 1,2-Diacyl-sn-glycerol (dihexadecanoyl, n-C16:0) + Phosphate in the cytosol. Phosphatidate phosphatase (n-C16:0) (EC 3.1.3.4), encoded by WP_007270936.1.
- 1,2-Diacyl-sn-glycerol (dihexadecanoyl, n-C16:0) + ATP → ADP + H+ + 1,2-dihexadecanoyl-sn-glycerol 3-phosphate in the cytosol. Diacylglycerol kinase (n-C16:0) (EC 2.7.1.107), encoded by WP_007269234.1.
- Glycerol 3-phosphate + Cis-hexadec-9-enoyl-[acyl-carrier protein] (n-C16:1) → 1-hexadec-9-enoyl-sn-glycerol 3-phosphate + Acyl carrier protein in the cytosol. Glycerol-3-phosphate acyltransferase (C16:1) (EC 2.3.1.15), no gene assigned.
- 1-hexadec-9-enoyl-sn-glycerol 3-phosphate + Cis-hexadec-9-enoyl-[acyl-carrier protein] (n-C16:1) → Acyl carrier protein + 1,2-dihexadec-9-enoyl-sn-glycerol 3-phosphate in the cytosol. 1-hexadec-7-enoyl-sn-glycerol 3-phosphate O-acyltransferase (n-C16:1) (EC 2.3.1.51), encoded by WP_007270262.1.
- CTP + H+ + 1,2-dihexadec-9-enoyl-sn-glycerol 3-phosphate → CDP-1,2-dihexadec-9-enoylglycerol + Diphosphate in the cytosol. CDP-diacylglycerol synthetase (n-C16:1) (EC 2.7.7.41), no gene assigned.
- CDP-1,2-dihexadec-9-enoylglycerol + Glycerol 3-phosphate → CMP + H+ + Phosphatidylglycerophosphate (dihexadec-9-enoyl, n-C16:1) in the cytosol. Phosphatidylglycerol synthase (n-C16:1) (EC 2.7.8.5), encoded by WP_007270430.1.
- H2O + Phosphatidylglycerophosphate (dihexadec-9-enoyl, n-C16:1) → Phosphatidylglycerol (dihexadec-9-enoyl, n-C16:1) + Phosphate in the cytosol. Phosphatidylglycerol phosphate phosphatase (n-C16:1) (EC 3.1.3.27), encoded by WP_007270936.1.
- H2O + 1,2-dihexadec-9-enoyl-sn-glycerol 3-phosphate → 1,2-Diacyl-sn-glycerol (dihexadec-9-enoyl, n-C16:1) + Phosphate in the cytosol. Phosphatidate phosphatase (n-C16:1), encoded by WP_007270936.1.
- 1,2-Diacyl-sn-glycerol (dihexadec-9-enoyl, n-C16:1) + ATP → ADP + H+ + 1,2-dihexadec-9-enoyl-sn-glycerol 3-phosphate in the cytosol. Diacylglycerol kinase (n-C16:1), encoded by WP_007269234.1.
- Glycerol 3-phosphate + Octadecanoyl-ACP (n-C18:0ACP) → 1-octadecanoyl-sn-glycerol 3-phosphate + Acyl carrier protein in the cytosol. Glycerol-3-phosphate acyltransferase (C18:0) (EC 2.3.1.15), no gene assigned.
- 1-octadecanoyl-sn-glycerol 3-phosphate + Octadecanoyl-ACP (n-C18:0ACP) → Acyl carrier protein + 1,2-dioctadecanoyl-sn-glycerol 3-phosphate in the cytosol. 1-octadecanoyl-sn-glycerol 3-phosphate O-acyltransferase (n-C18:0) (EC 2.3.1.51), encoded by WP_007270262.1.
- CTP + H+ + 1,2-dioctadecanoyl-sn-glycerol 3-phosphate → CDP-1,2-dioctadecanoylglycerol + Diphosphate in the cytosol. CDP-diacylglycerol synthetase (n-C18:0) (EC 2.7.7.41), no gene assigned.
- CDP-1,2-dioctadecanoylglycerol + Glycerol 3-phosphate → CMP + H+ + Phosphatidylglycerophosphate (dioctadecanoyl, n-C18:0) in the cytosol. Phosphatidylglycerol synthase (n-C18:0) (EC 2.7.8.5), encoded by WP_007270430.1.
- H2O + Phosphatidylglycerophosphate (dioctadecanoyl, n-C18:0) → Phosphatidylglycerol (dioctadecanoyl, n-C18:0) + Phosphate in the cytosol. Phosphatidylglycerol phosphate phosphatase (n-C18:0) (EC 3.1.3.27), encoded by WP_007270936.1.
- H2O + 1,2-dioctadecanoyl-sn-glycerol 3-phosphate → 1,2-Diacyl-sn-glycerol (dioctadecanoyl, n-C18:0) + Phosphate in the cytosol. Phosphatidate phosphatase (n-C18:0), encoded by WP_007270936.1.
- 1,2-Diacyl-sn-glycerol (dioctadecanoyl, n-C18:0) + ATP → ADP + H+ + 1,2-dioctadecanoyl-sn-glycerol 3-phosphate in the cytosol. Diacylglycerol kinase (n-C18:0), encoded by WP_007269234.1.
- Glycerol 3-phosphate + Cis-octadec-11-enoyl-[acyl-carrier protein] (n-C18:1) → 1-octadec-11-enoyl-sn-glycerol 3-phosphate + Acyl carrier protein in the cytosol. Glycerol-3-phosphate acyltransferase (C18:1) (EC 2.3.1.15), no gene assigned.
- 1-octadec-11-enoyl-sn-glycerol 3-phosphate + Cis-octadec-11-enoyl-[acyl-carrier protein] (n-C18:1) → Acyl carrier protein + 1,2-dioctadec-11-enoyl-sn-glycerol 3-phosphate in the cytosol. 1-octadec-7-enoyl-sn-glycerol 3-phosphate O-acyltransferase (n-C18:1) (EC 2.3.1.51), encoded by WP_007270262.1.
- CTP + H+ + 1,2-dioctadec-11-enoyl-sn-glycerol 3-phosphate → CDP-1,2-dioctadec-11-enoylglycerol + Diphosphate in the cytosol. CDP-diacylglycerol synthetase (n-C18:1) (EC 2.7.7.41), no gene assigned.
- CDP-1,2-dioctadec-11-enoylglycerol + Glycerol 3-phosphate → CMP + H+ + Phosphatidylglycerophosphate (dioctadec-11-enoyl, n-C18:1) in the cytosol. Phosphatidylglycerol synthase (n-C18:1) (EC 2.7.8.5), encoded by WP_007270430.1.
- H2O + Phosphatidylglycerophosphate (dioctadec-11-enoyl, n-C18:1) → Phosphatidylglycerol (dioctadec-11-enoyl, n-C18:1) + Phosphate in the cytosol. Phosphatidylglycerol phosphate phosphatase (n-C18:1) (EC 3.1.3.27), encoded by WP_007270936.1.
- CDP-1,2-dioctadec-11-enoylglycerol + L-Serine → CMP + H+ + Phosphatidylserine (dioctadec-11-enoyl, n-C18:1) in the cytosol. Phosphatidylserine syntase (n-C18:1) (EC 2.7.8.8), no gene assigned.
- H+ + Phosphatidylserine (dioctadec-11-enoyl, n-C18:1) → CO2 + Phosphatidylethanolamine (dioctadec-11-enoyl, n-C18:1) in the cytosol. Phosphatidylserine decarboxylase (n-C18:1) (EC 4.1.1.65), no gene assigned.
- H2O + 1,2-dioctadec-11-enoyl-sn-glycerol 3-phosphate → 1,2-Diacyl-sn-glycerol (dioctadec-11-enoyl, n-C18:1) + Phosphate in the cytosol. Phosphatidate phosphatase (n-C18:1), encoded by WP_007270936.1.
- 1,2-Diacyl-sn-glycerol (dioctadec-11-enoyl, n-C18:1) + ATP → ADP + H+ + 1,2-dioctadec-11-enoyl-sn-glycerol 3-phosphate in the cytosol. Diacylglycerol kinase (n-C18:1), encoded by WP_007269234.1.
- Glycerol 3-phosphate + NAD+ ⇌ Dihydroxyacetone phosphate + H+ + NADH in the cytosol. Glycerol-3-phosphate dehydrogenase (NAD) (EC 1.1.1.94), encoded by WP_007270263.1 or WP_007271416.1.
- 2-Acyl-sn-glycero-3-phosphoethanolamine (n-C14:1) + ATP + Tetradecenoate (n-C14:1) → AMP + Phosphatidylethanolamine (ditetradec-7-enoyl, n-C14:1) + Diphosphate in the cytosol. 2-acyl-glycerophospho-ethanolamine acyltransferase (n-C14:1), encoded by WP_083874285.1.
- 2-hexadec-9-enoyl-sn-glycerol 3-phosphate + H2O → Glycerol 3-phosphate + 2 H+ + Hexadecenoate (n-C16:1) in the cytosol. Lysophospholipase L2 (2-acylglycerophosphotidate, n-C16:1), no gene assigned.
- 2-Acyl-sn-glycero-3-phosphoethanolamine (n-C16:1) + ATP + Hexadecenoate (n-C16:1) → AMP + Phosphatidylethanolamine (dihexadec-9enoyl, n-C16:1) + Diphosphate in the cytosol. 2-acyl-glycerophospho-ethanolamine acyltransferase (n-C16:1), encoded by WP_083874285.1.
- 2-octadecanoyl-sn-glycerol 3-phosphate + H2O → Glycerol 3-phosphate + 2 H+ + Octadecanoate (n-C18:0) in the cytosol. Lysophospholipase L2 (2-acylglycerophosphotidate, n-C18:0) (EC 3.1.1.5), no gene assigned.
- 2-Acyl-sn-glycero-3-phosphoethanolamine (n-C18:0) + ATP + Octadecanoate (n-C18:0) → AMP + Phosphatidylethanolamine (dioctadecanoyl, n-C18:0) + Diphosphate in the cytosol. 2-acyl-glycerophospho-ethanolamine acyltransferase (n-C18:0) (EC 2.3.1.40), encoded by WP_083874285.1.
- 2-Acyl-sn-glycero-3-phosphoethanolamine (n-C18:1) + H2O → Sn-Glycero-3-phosphoethanolamine + H+ + Octadecenoate (n-C18:1) in the cytosol. Lysophospholipase L2 (2-acylglycerophosphoethanolamine, n-C18:1), no gene assigned.
- Sn-Glycero-3-phosphoethanolamine + H2O → Ethanolamine + Glycerol 3-phosphate + H+ in the cytosol. Glycerophosphodiester phosphodiesterase (Glycerophosphoethanolamine) (EC 3.1.4.46), encoded by WP_007269597.1 or WP_083873868.1 or WP_083874291.1.
- 2-Acyl-sn-glycero-3-phosphoglycerol (n-C16:0) + H2O → Glycerophosphoglycerol + H+ + Hexadecanoate (n-C16:0) in the cytosol. Lysophospholipase L2 (2-acylglycerophosphoglycerol, n-C16:0), no gene assigned.
- Glycerophosphoglycerol + H2O → Glycerol + Glycerol 3-phosphate + H+ in the cytosol. Glycerophosphodiester phosphodiesterase (Glycerophosphoglycerol) (EC 3.1.4.46), encoded by WP_007269597.1.
- 2-Acyl-sn-glycero-3-phosphoethanolamine (n-C16:0) + ATP + Hexadecanoate (n-C16:0) → AMP + Phosphatidylethanolamine (dihexadecanoyl, n-C16:0) + Diphosphate in the cytosol. 2-acyl-glycerophospho-ethanolamine acyltransferase (n-C16:0) (EC 2.3.1.40), encoded by WP_083874285.1.
- H2O + Phosphatidylglycerophosphate (didodecanoyl, n-C12:0) → Phosphatidylglycerol (didodecanoyl, n-C12:0) + Phosphate in the periplasm. Phosphatidylglycerol phosphate phosphatase (periplasm, n-C14:0) (EC 3.1.3.27), encoded by WP_007270936.1.
- 2 Phosphatidylglycerol (didodecanoyl, n-C12:0) ⇌ Cardiolipin (tetradodecanoyl, n-C12:0) + Glycerol in the periplasm. Cardiolipin synthase (periplasmic, n-C12:0), encoded by WP_007272770.1 or WP_043474188.1.
- Cardiolipin (tetradodecanoyl, n-C12:0) + H2O → H+ + 1,2-didodecanoyl-sn-glycerol 3-phosphate + Phosphatidylglycerol (didodecanoyl, n-C12:0) in the periplasm. Cardiolipin hydrolase (periplasm, n-C12:0), no gene assigned.
- H2O + 1,2-didodecanoyl-sn-glycerol 3-phosphate → 1,2-Diacyl-sn-glycerol (didodecanoyl, n-C12:0) + Phosphate in the periplasm. Phosphatidate phosphatase (periplasmic, n-C12:0), encoded by WP_007270936.1.
- H2O + 1,2-didodecanoyl-sn-glycerol 3-phosphate → 1-dodecanoyl-sn-glycerol 3-phosphate + Dodecanoate (n-C12:0) + H+ in the periplasm. Phospholipase A2 (phosphatidate, n-C12:0) (periplasm) (EC 3.1.1.4), no gene assigned.
- 1-dodecanoyl-sn-glycerol 3-phosphate + H2O → Dodecanoate (n-C12:0) + Glycerol 3-phosphate + H+ in the periplasm. Lysophospholipase L1 (2-acylglycerophosphotidate, n-C12:0) (periplasm) (EC 3.1.1.5), no gene assigned.
- 2 Phosphatidylglycerol (ditetradecanoyl, n-C14:0) ⇌ Cardiolipin (tetratetradecanoyl, n-C14:0) + Glycerol in the periplasm. Cardiolipin synthase (periplasmic, n-C14:0), encoded by WP_007272770.1 or WP_043474188.1.
- Cardiolipin (tetratetradecanoyl, n-C14:0) + H2O → H+ + 1,2-ditetradecanoyl-sn-glycerol 3-phosphate + Phosphatidylglycerol (ditetradecanoyl, n-C14:0) in the periplasm. Cardiolipin hydrolase (periplasm, n-C14:0), no gene assigned.
- H2O + 1,2-ditetradecanoyl-sn-glycerol 3-phosphate → 1,2-Diacyl-sn-glycerol (ditetradecanoyl, n-C14:0) + Phosphate in the periplasm. Phosphatidate phosphatase (periplasmic, n-C14:0), encoded by WP_007270936.1.
- H2O + 1,2-ditetradecanoyl-sn-glycerol 3-phosphate → 1-tetradecanoyl-sn-glycerol 3-phosphate + H+ + Tetradecanoate (n-C14:0) in the periplasm. Phospholipase A2 (phosphatidate, n-C14:0) (periplasm) (EC 3.1.1.4), no gene assigned.
- 1-tetradecanoyl-sn-glycerol 3-phosphate + H2O → Glycerol 3-phosphate + H+ + Tetradecanoate (n-C14:0) in the periplasm. Lysophospholipase L1 (2-acylglycerophosphotidate, n-C14:0) (periplasm) (EC 3.1.1.5), no gene assigned.
- 2 Phosphatidylglycerol (ditetradec-7-enoyl, n-C14:1) ⇌ Cardiolipin (tetratetradec-7-enoyl, n-C14:1) + Glycerol in the periplasm. Cardiolipin synthase (periplasmic, n-C14:1), encoded by WP_007272770.1 or WP_043474188.1.
- Cardiolipin (tetratetradec-7-enoyl, n-C14:1) + H2O → H+ + 1,2-ditetradec-7-enoyl-sn-glycerol 3-phosphate + Phosphatidylglycerol (ditetradec-7-enoyl, n-C14:1) in the periplasm. Cardiolipin hydrolase (periplasm, n-C14:1), no gene assigned.
- H2O + 1,2-ditetradec-7-enoyl-sn-glycerol 3-phosphate → 1,2-Diacyl-sn-glycerol (ditetradec-7-enoyl, n-C14:1) + Phosphate in the periplasm. Phosphatidate phosphatase (periplasmic, n-C14:1), encoded by WP_007270936.1.
- H2O + 1,2-ditetradec-7-enoyl-sn-glycerol 3-phosphate → 2-tetradec-7-enoyl-sn-glycerol 3-phosphate + Tetradecenoate (n-C14:1) in the periplasm. Phospholipase A1 (phosphatidate, n-C14:1) (periplasm) (EC 3.1.1.32), no gene assigned.
- 2 Phosphatidylglycerol (dihexadecanoyl, n-C16:0) ⇌ Cardiolipin (tetrahexadecanoyl, n-C16:0) + Glycerol in the periplasm. Cardiolipin synthase (periplasmic, n-C16:0), encoded by WP_007272770.1 or WP_043474188.1.
- Cardiolipin (tetrahexadecanoyl, n-C16:0) + H2O → H+ + 1,2-dihexadecanoyl-sn-glycerol 3-phosphate + Phosphatidylglycerol (dihexadecanoyl, n-C16:0) in the periplasm. Cardiolipin hydrolase (periplasm, n-C16:0), no gene assigned.
- H2O + 1,2-dihexadecanoyl-sn-glycerol 3-phosphate → 1,2-Diacyl-sn-glycerol (dihexadecanoyl, n-C16:0) + Phosphate in the periplasm. Phosphatidate phosphatase (periplasmic, n-C16:0) (EC 3.1.3.4), encoded by WP_007270936.1.
- H2O + Phosphatidylglycerol (dihexadecanoyl, n-C16:0) → 2-Acyl-sn-glycero-3-phosphoglycerol (n-C16:0) + H+ + Hexadecanoate (n-C16:0) in the periplasm. Phospholipase A1 (phosphatidylglycerol, n-C16:0) (periplasm), no gene assigned.
- 2 Phosphatidylglycerol (dihexadec-9-enoyl, n-C16:1) ⇌ Cardiolipin (tetrahexadec-9-enoyl, n-C16:1) + Glycerol in the periplasm. Cardiolipin synthase (periplasmic, n-C16:1), encoded by WP_007272770.1 or WP_043474188.1.
- Cardiolipin (tetrahexadec-9-enoyl, n-C16:1) + H2O → H+ + 1,2-dihexadec-9-enoyl-sn-glycerol 3-phosphate + Phosphatidylglycerol (dihexadec-9-enoyl, n-C16:1) in the periplasm. Cardiolipin hydrolase (periplasm, n-C16:1), no gene assigned.
- H2O + 1,2-dihexadec-9-enoyl-sn-glycerol 3-phosphate → 1,2-Diacyl-sn-glycerol (dihexadec-9-enoyl, n-C16:1) + Phosphate in the periplasm. Phosphatidate phosphatase (periplasmic, n-C16:1), encoded by WP_007270936.1.
- H2O + 1,2-dihexadec-9-enoyl-sn-glycerol 3-phosphate → 2-hexadec-9-enoyl-sn-glycerol 3-phosphate + Hexadecenoate (n-C16:1) in the periplasm. Phospholipase A1 (phosphatidate, n-C16:1) (periplasm), no gene assigned.
- 2 Phosphatidylglycerol (dioctadecanoyl, n-C18:0) ⇌ Cardiolipin (tetraoctadecanoyl, n-C18:0) + Glycerol in the periplasm. Cardiolipin synthase (periplasmic, n-C18:0), encoded by WP_007272770.1 or WP_043474188.1.
- Cardiolipin (tetraoctadecanoyl, n-C18:0) + H2O → H+ + 1,2-dioctadecanoyl-sn-glycerol 3-phosphate + Phosphatidylglycerol (dioctadecanoyl, n-C18:0) in the periplasm. Cardiolipin hydrolase (periplasm, n-C18:0), no gene assigned.
- H2O + 1,2-dioctadecanoyl-sn-glycerol 3-phosphate → 1,2-Diacyl-sn-glycerol (dioctadecanoyl, n-C18:0) + Phosphate in the periplasm. Phosphatidate phosphatase (periplasmic, n-C18:0), encoded by WP_007270936.1.
- H2O + 1,2-dioctadecanoyl-sn-glycerol 3-phosphate → 2-octadecanoyl-sn-glycerol 3-phosphate + Octadecanoate (n-C18:0) in the periplasm. Phospholipase A1 (phosphatidate, n-C18:0) (periplasm) (EC 3.1.1.32), no gene assigned.
- 2 Phosphatidylglycerol (dioctadec-11-enoyl, n-C18:1) ⇌ Cardiolipin (tetraoctadec-11-enoyl, n-C18:1) + Glycerol in the periplasm. Cardiolipin synthase (periplasmic, n-C18:1), encoded by WP_007272770.1 or WP_043474188.1.
- Cardiolipin (tetraoctadec-11-enoyl, n-C18:1) + H2O → H+ + 1,2-dioctadec-11-enoyl-sn-glycerol 3-phosphate + Phosphatidylglycerol (dioctadec-11-enoyl, n-C18:1) in the periplasm. Cardiolipin hydrolase (periplasm, n-C18:1), no gene assigned.
- H2O + 1,2-dioctadec-11-enoyl-sn-glycerol 3-phosphate → 1,2-Diacyl-sn-glycerol (dioctadec-11-enoyl, n-C18:1) + Phosphate in the periplasm. Phosphatidate phosphatase (periplasmic, n-C18:1), encoded by WP_007270936.1.
- H2O + Phosphatidylglycerophosphate (ditetradecanoyl, n-C14:0) → Phosphatidylglycerol (ditetradecanoyl, n-C14:0) + Phosphate in the periplasm. Phosphatidylglycerol phosphate phosphatase (periplasm, n-C14:0), encoded by WP_007270936.1.
- H2O + Phosphatidylglycerophosphate (ditetradec-7-enoyl, n-C14:1) → Phosphatidylglycerol (ditetradec-7-enoyl, n-C14:1) + Phosphate in the periplasm. Phosphatidylglycerol phosphate phosphatase (periplasm, n-C14:1), encoded by WP_007270936.1.
- H2O + Phosphatidylglycerophosphate (dihexadecanoyl, n-C16:0) → Phosphatidylglycerol (dihexadecanoyl, n-C16:0) + Phosphate in the periplasm. Phosphatidylglycerol phosphate phosphatase (periplasm, n-C16:0) (EC 3.1.3.27), encoded by WP_007270936.1.
- H2O + Phosphatidylglycerophosphate (dihexadec-9-enoyl, n-C16:1) → Phosphatidylglycerol (dihexadec-9-enoyl, n-C16:1) + Phosphate in the periplasm. Phosphatidylglycerol phosphate phosphatase (periplasm, n-C16:1) (EC 3.1.3.27), encoded by WP_007270936.1.
- H2O + Phosphatidylglycerophosphate (dioctadecanoyl, n-C18:0) → Phosphatidylglycerol (dioctadecanoyl, n-C18:0) + Phosphate in the periplasm. Phosphatidylglycerol phosphate phosphatase (periplasm, n-C18:0) (EC 3.1.3.27), encoded by WP_007270936.1.
- H2O + Phosphatidylglycerophosphate (dioctadec-11-enoyl, n-C18:1) → Phosphatidylglycerol (dioctadec-11-enoyl, n-C18:1) + Phosphate in the periplasm. Phosphatidylglycerol phosphate phosphatase (periplasm, n-C18:1) (EC 3.1.3.27), encoded by WP_007270936.1.
- H2O + Phosphatidylethanolamine (didodecanoyl, n-C12:0) → 2-Acyl-sn-glycero-3-phosphoethanolamine (n-C12:0) + Dodecanoate (n-C12:0) + H+ in the periplasm. Phospholipase A1 (phosphatidylethanolamine, n-C12:0) (periplasm), no gene assigned.
- H2O + Phosphatidylethanolamine (ditetradecanoyl, n-C14:0) → 2-Acyl-sn-glycero-3-phosphoethanolamine (n-C14:0) + H+ + Tetradecanoate (n-C14:0) in the periplasm. Phospholipase A1 (phosphatidylethanolamine, n-C14:0) (periplasm), no gene assigned.
- H2O + Phosphatidylethanolamine (ditetradec-7-enoyl, n-C14:1) → 2-Acyl-sn-glycero-3-phosphoethanolamine (n-C14:1) + H+ + Tetradecenoate (n-C14:1) in the periplasm. Phospholipase A1 (phosphatidylethanolamine, n-C14:1) (periplasm), no gene assigned.
- H2O + Phosphatidylethanolamine (dihexadecanoyl, n-C16:0) → 2-Acyl-sn-glycero-3-phosphoethanolamine (n-C16:0) + H+ + Hexadecanoate (n-C16:0) in the periplasm. Phospholipase A1 (phosphatidylethanolamine, n-C16:0) (periplasm) (EC 3.1.1.32), no gene assigned.
- H2O + Phosphatidylethanolamine (dihexadec-9enoyl, n-C16:1) → 2-Acyl-sn-glycero-3-phosphoethanolamine (n-C16:1) + H+ + Hexadecenoate (n-C16:1) in the periplasm. Phospholipase A1 (phosphatidylethanolamine, n-C16:1) (periplasm), no gene assigned.
- H2O + Phosphatidylethanolamine (dioctadecanoyl, n-C18:0) → 2-Acyl-sn-glycero-3-phosphoethanolamine (n-C18:0) + H+ + Octadecanoate (n-C18:0) in the periplasm. Phospholipase A1 (phosphatidylethanolamine, n-C18:0) (periplasm) (EC 3.1.1.32), no gene assigned.
- H2O + Phosphatidylethanolamine (dioctadec-11-enoyl, n-C18:1) → 2-Acyl-sn-glycero-3-phosphoethanolamine (n-C18:1) + H+ + Octadecenoate (n-C18:1) in the periplasm. Phospholipase A1 (phosphatidylethanolamine, n-C18:1) (periplasm), no gene assigned.